LOC103863905 targets
Brassica rapa, PlantRegMap

Genes with the motif in their promoter (500):
LOC103859843 LOC103858924 LOC103829415 LOC103875258 LOC103857897 LOC103863865 LOC103866065 LOC103853325 LOC103872019 LOC103858905 LOC103842685 LOC103845218 LOC103874463 LOC103852165 LOC103829133 LOC103856733 LOC103828502 LOC103828519 LOC103845207 LOC103843287 LOC103866665 LOC103860764 LOC103849334 LOC103844810 LOC103849459
LOC103873253 LOC103832580 TRNAF-GAA LOC103852290 LOC103868127 LOC103857774 LOC103843862 LOC103832894 LOC103874974 LOC103841152 LOC103836907 TRNAG-UCC LOC103874899 LOC103868720 LOC103850423 LOC103873565 TRNAC-GCA LOC103850547 LOC103869851 LOC103830431 LOC103834884 LOC103863828 LOC103863908 LOC103856872 LOC103828788
LOC103854439 LOC103854427 LOC103862868 LOC103864732 LOC103858766 LOC103830547 LOC103864981 LOC103830166 LOC103841901 LOC103869481 LOC103861294 LOC103865799 LOC103839815 LOC103828831 LOC103836438 LOC103872900 LOC103830400 LOC103866983 LOC103854269 LOC103857066 LOC103831594 LOC103870970 LOC103834547 LOC103829556 LOC103852110
LOC103827989 LOC103829647 LOC103858401 LOC103850147 LOC103861865 LOC103849763 LOC103841265 LOC103845762 LOC103872224 LOC103844183 LOC103862021 LOC103851819 LOC103839762 LOC103836910 LOC103856985 LOC103842450 LOC103838120 LOC103833719 LOC103844947 LOC103839281 LOC103873205 LOC103872977 LOC103853115 LOC103865896 LOC103835149
LOC103866705 LOC103842746 LOC103851866 LOC103831883 LOC103847336 LOC103873294 LOC103867143 LOC103867405 LOC103852824 LOC103872506 LOC103852489 LOC103874461 LOC103841949 LOC103860535 LOC103848019 LOC103827800 LOC103845221 LOC103828538 LOC103873199 LOC103873283 TRNAA-AGC LOC103860281 LOC103840939 LOC103840009 LOC103837983
LOC103831423 LOC103858774 LOC103869207 LOC103839347 LOC103870477 LOC103870133 LOC103839291 LOC103863402 LOC103847587 LOC103872774 LOC103837647 LOC103832877 LOC103868290 LOC103837344 LOC103838245 LOC103859237 LOC103865763 LOC103851602 LOC103844616 LOC103849000 LOC103829990 LOC103865648 LOC103857687 LOC103846791 LOC103856709
LOC103868817 LOC103875216 LOC103867178 LOC103841703 LOC103865468 LOC103873433 LOC103827614 LOC103858927 LOC103845975 LOC103873342 LOC103836184 LOC103858582 LOC103834903 LOC103860868 LOC103842552 LOC103858621 LOC103873816 MIR5724 LOC103834741 LOC103841118 LOC103859091 LOC103831849 LOC103835427 LOC103872538 LOC103850843
LOC103867402 LOC103831283 LOC103854533 LOC103831179 LOC103828413 LOC103839340 LOC103867584 LOC103850995 LOC103869360 LOC103867575 LOC103864014 LOC103833517 LOC103844097 LOC103869842 LOC103860589 LOC103831665 LOC103833439 LOC103843195 LOC103832039 LOC103861271 LOC103858160 LOC103864475 LOC103844924 LOC103867076 LOC103867194
LOC103867435 LOC103836748 LOC103838160 LOC103838498 LOC103868836 LOC103830507 LOC103864778 LOC103830287 LOC103831581 LOC103842686 LOC103871680 LOC103845355 LOC103833120 LOC103849193 LOC103858285 LOC103828873 LOC103843180 LOC103862405 LOC103828331 LOC103873076 LOC103863235 LOC103840572 LOC103866783 LOC103827840 LOC103873295
LOC103854528 LOC103850024 LOC103828096 LOC103834767 LOC103868735 LOC103830240 LOC103844081 LOC103835744 LOC103865570 LOC103852487 LOC103855307 LOC103846710 LOC103858374 LOC103845297 LOC103855134 LOC103853834 LOC103842555 LOC103838336 LOC103831684 LOC103860366 TRNAK-CUU LOC103840871 LOC103831662 LOC103873481 LOC103873814
LOC103847408 LOC103858340 LOC103854705 LOC103838920 LOC103862631 LOC103841187 LOC103844868 LOC103832300 LOC103839813 LOC103863761 LOC103851098 LOC103847723 LOC103828093 LOC103858036 LOC103855828 LOC103829912 LOC103858682 LOC103832579 LOC103832266 LOC103830772 LOC103860311 LOC103858171 LOC103875326 LOC103860032 LOC103867915
LOC103855387 LOC103830905 LOC103829756 LOC103868941 LOC103862664 LOC103868174 LOC103829448 LOC103837499 LOC103856804 LOC103870570 LOC103829936 LOC103836068 LOC103873998 LOC103831626 LOC103866391 LOC103839424 LOC103868368 LOC103855741 LOC103837304 LOC103873382 LOC103873415 LOC103861296 LOC103861925 LOC103851059 LOC103865602
LOC103845392 LOC103840834 LOC103830969 LOC103862503 LOC103831032 LOC103843316 TRNAV-AAC LOC103839540 LOC103859469 LOC103869976 LOC103838174 LOC103833836 LOC103856645 LOC103863786 LOC103843455 LOC103873517 LOC103859797 LOC103860275 LOC103870341 LOC103844790 LOC103855665 LOC103870770 LOC103873296 LOC103837889 LOC103840617
LOC103844735 LOC103838323 LOC103870064 LOC103831646 LOC103862718 LOC103867105 LOC103857592 LOC103867741 TRNAG-CCC LOC103856511 LOC103854589 LOC103833139 LOC103839344 LOC103843189 LOC103868141 LOC103850492 LOC103829913 LOC103827946 LOC103832751 LOC103854150 LOC103830453 LOC103855590 LOC103861745 TRNAG-GCC LOC103874804
LOC103865910 LOC103851996 LOC103867282 LOC103849692 LOC103854532 LOC103874939 LOC103854137 LOC103860361 LOC103833764 LOC103867481 LOC103832284 LOC103866697 LOC103846917 LOC103839605 LOC103839404 LOC103867959 LOC103829275 LOC103860012 LOC103843368 LOC103869065 LOC103865726 LOC103852001 LOC103832607 LOC103855255 LOC103833110
LOC103833134 LOC103842053 LOC103840416 LOC103831558 LOC103838773 LOC103866950 LOC103874297 LOC103857154 LOC103866869 LOC103846255 LOC103836224 LOC103844762 LOC103848886 LOC103834258 LOC103866325 LOC103860099 LOC103852751 LOC103855549 LOC103861344 LOC103835436 LOC103841424 LOC103838706 LOC103852436 LOC103840631 LOC103852599
LOC103863525 LOC103832101 LOC103864568 LOC103837488 LOC103833423 LOC103872937 LOC103848222 LOC103836609 LOC103832748 LOC103861662 LOC103839760 LOC103871246 LOC103854590 LOC103842885 LOC103870088 LOC103842501 LOC103866645 LOC103869228 LOC103865968 LOC103846139 LOC103833056 LOC103874794 LOC103866948 LOC103869562 LOC103866425
LOC103844096 LOC103848500 LOC103851746 LOC103839071 LOC103837680 LOC103864849 LOC103851501 TRNAP-AGG LOC103834150 LOC103833355 LOC103833220 LOC103844554 LOC103827642 LOC103861922 LOC103859574 LOC103827871 LOC103869805 LOC103856512 LOC103859782 LOC103861022 LOC103859973 LOC103866646 LOC103858572 LOC103845526 LOC103834197
TRNAD-GUC LOC103829090 LOC103857824 LOC103870410 LOC103836308 LOC103844595 LOC103843871 LOC103847356 LOC103838558 LOC103868119 LOC103829604 LOC103860740 LOC103852766 LOC103852826 LOC103848427 LOC103827562 LOC103866222 LOC103851929 LOC103840183 LOC103843738 LOC103855525 LOC103837681 LOC103832546 LOC103875049 LOC103844860
LOC103872163 LOC103868226 LOC103852539 LOC103832670 LOC103831595 TRNAT-UGU LOC103828421 LOC103855812 LOC103867315 MIR5722 LOC103849175 LOC103849853 LOC103873063 LOC103871257 LOC103848223 LOC103874108 LOC103855013 LOC103845531 LOC103868826 LOC103870263 LOC103851557 LOC103875320 LOC103841835 LOC103868037 LOC103829238
